Methane metabolism - Mycoplasmopsis columbina
KEGG pathway mcom00680
Organism: Mycoplasmopsis columbina (Prokaryotes > Bacteria > Mycoplasmatota > Mycoplasmopsis)
The steps and any description are KEGG's general ones. This genome's genes are matched to them by orthology.
Only part of this genome's gene assignments is listed here.
Class: Metabolism > Energy metabolism

Methane is metabolized principally by methanotrophs and methanogens in the global carbon cycle. Methanotrophs consume methane as the only source of carbon, while methanogens produce methane as a metabolic byproduct. Methylotrophs, which are microorganisms that can obtain energy for growth by oxidizing one-carbon compounds, such as methanol and methane, are situated between methanotrophs and methanogens. Methanogens can obtain energy for growth by converting a limited number of substrates to methane under anaerobic conditions. Three types of methanogenic pathways are known: CO2 to methane, methanol to methane, and acetate to methane. Methanogens use 2-mercaptoethanesulfonate (CoM; coenzyme M) as the terminal methyl carrier in methanogenesis and have four enzymes for CoM biosynthesis. Coenzyme B-Coenzyme M heterodisulfide reductase (Hdr), requiring for the final reaction steps of methanogenic pathway, is divided into two types: cytoplasmic HdrABC in most methanogens and membrane-bound HdrED in Methanosarcina species. In methanotrophs and methyltrophs methane is oxidized to form formaldehyde, which is at the diverging point for further oxidation to CO2 for energy source and assimilation for biosynthesis. There are three pathways that convert formaldehyde to C2 or C3 compounds: serine pathway, ribulose monophosphate pathway, and xylulose monophosphate pathway. The first two pathways are found in prokaryotes and the third is found in yeast. As a special case of methylotrophs, various amines can be used as carbon sources in trimethylamine metabolism.

Reactions:
Glycine => L-Serine. 5,10-Methylenetetrahydrofolate + Glycine + H2O <=> Tetrahydrofolate + L-Serine (R00945, EC 2.1.2.1). Catalysed by glycine hydroxymethyltransferase: MCYN0465 (NCTC10178_00087).
2-Phospho-D-glycerate <=> Phosphoenolpyruvate. 2-Phospho-D-glycerate <=> Phosphoenolpyruvate + H2O (R00658, EC 4.2.1.11). Catalysed by enolase 1/2/3: eno (NCTC10178_00437).
Acetate <=> Acetyl phosphate. ATP + Acetate <=> ADP + Acetyl phosphate (R00315, EC 2.7.2.1). Catalysed by acetate kinase: MCYN0802 (NCTC10178_00247), ackA (NCTC10178_00505).
Acetyl phosphate <=> Acetyl-CoA. Acetyl-CoA + Orthophosphate <=> CoA + Acetyl phosphate (R00230, EC 2.3.1.8). Catalysed by phosphate acetyltransferase: pta_1 (NCTC10178_00246), pta_2 (NCTC10178_00506).
L-Serine => 5,10-Methylenetetrahydromethanopterin. L-Serine + 5,6,7,8-Tetrahydromethanopterin <=> 5,10-Methylenetetrahydromethanopterin + Glycine + H2O (R09099, EC 2.1.2.1). Catalysed by glycine hydroxymethyltransferase: MCYN0465.
2-Phospho-D-glycerate <=> 3-Phospho-D-glycerate (R01518, EC 5.4.2.12). Catalysed by 2,3-bisphosphoglycerate-independent phosphoglycerate mutase: pgam (NCTC10178_00409).
